Organism: Solanum lycopersicum
Source: MapMan bin assignment (MapMan store resource 539)

Genes assigned to this bin (1):
- LOC101266569 (WD-40 repeat-containing protein MSI2)

MapMan bin: Chromatin organisation > nucleosome remodeling > ISWI chromatin remodeling complexes > ISWI-CDM complex > component MSI3
Identifier: 12.4.2.2.2
Parent bin: Chromatin organisation > nucleosome remodeling > ISWI chromatin remodeling complexes > ISWI-CDM complex
